Sulfate assimilation in Didymodactylos carnosus

Class: Sulfur metabolism. Proteins placed by automatic annotation (unreviewed entries).

Member: sulfate adenylyltransferase (EC 2.7.7.4). Genes: GPM918_LOCUS8155 (A0A813Z1H4), GPM918_LOCUS16225 (A0A814KIB7)
  sulfate + ATP + H(+) = adenosine 5'-phosphosulfate + diphosphate [RHEA:18133]
